Organism: Brassica rapa FPsc
Source: Brapa_FPscCyc table of 20180702 (computationally predicted pathway/genome database)

Reaction steps:
1. NADH + H2O => (R)-NADHX (spontaneous)
2. (R)-NADHX => (S)-NADHX (EC 5.1.99.6)
   enzyme: NADHX epimerase, encoded by Brara.C02521
3. NADH + H2O => (S)-NADHX (spontaneous)
4. ATP + (S)-NADHX => H+ + phosphate + NADH + ADP (EC 4.2.1.93)
   enzyme: ATP-dependent NADH-hydrate dehydratase, encoded by Brara.B00804, Brara.C00871
   follows step 2

Genes (3): Brara.C02521, Brara.B00804, Brara.C00871

Pathway name: NADH repair

Identifier: PWY-6938
Pathway class: Generation of Precursor Metabolites and Energy
Evidence in the reference record: computational

Summary (from the reference record of this pathway):
Studies in the 1950's have shown that glyceraldehyde 3-phosphate dehydrogenase slowly catalyzes the formation of a hydrated form of NADH, called NADHX, from NADH [PMID 13174589]. The equilibrium of this hydration reaction is in favor (100/1) of the hydrated form [PMID 3061454], making the reaction virtually irreversible. In addition, NADHX can be formed spontaneously from NADH under slightly acidic conditions.

NADHX and NADPHX are inhibitors of several dehydrogenases [PMID 9851831] and it is thus important to eliminate them. This is achieved by the enzyme ATP-dependent NAD(P)H-hydrate dehydratase which has been originally described from yeast [Meinhart56]. Upon identification of the yeast enzyme it was found that homologs are found in the overwhelming majority of eukaryotes and prokaryotes. The human and yeast enzymes also accept (S)-NADPHX, with higher maximal activity [PMID 21994945].

Since both (R)-NADHX and (S)-NADHX are formed, but ATP-dependent NAD(P)H-hydrate dehydratase can only accept the S-form, the R form needs to be epimerized to the S-form before it can converted back to NADH. This is achieved by the enzyme NADHX epimerase [PMID 21994945].

While the two enzymes are encoded by two different genes in yeast and humans, in Escherichia coli a single bifunctional protein (encoded by the YjeF gene) is responsible for catalyzing both reactions. However, that protein differs from the eukaryotic proteins by using ADP rather than ATP to drive the dehydration reaction [PMID 21994945].
